A KEGG organism pathway
Organism: Natrinema longum (Prokaryotes > Archaea > Methanobacteriota > Natrinema)
Genes are placed on KEGG's reference pathway by orthology. The organism may not use every step.

Genes:
* J0X27_00950: 16S ribosomal RNA [K01977]
* J0X27_07530: 16S ribosomal RNA [K01977]
* J0X27_12040: 16S ribosomal RNA [K01977]
* J0X27_00960: 23S ribosomal RNA [K01980]
* J0X27_07520: 23S ribosomal RNA [K01980]
* J0X27_12050: 23S ribosomal RNA [K01980]
* rrf (J0X27_00965): 5S ribosomal RNA [K01985]
* rrf (J0X27_07510): 5S ribosomal RNA [K01985]
* rrf (J0X27_07515): 5S ribosomal RNA [K01985]
* rrf (J0X27_12055): 5S ribosomal RNA [K01985]
* J0X27_12655: 30S ribosomal protein S3ae [K02984]
* J0X27_04665: 30S ribosomal protein S4e [K02987]
* J0X27_07315: 30S ribosomal protein S6e [K02991]
* J0X27_01755: 30S ribosomal protein S8e [K02995]
* J0X27_15090: 30S ribosomal protein S17e [K02962]
* J0X27_05785: 30S ribosomal protein S19e [K02966]
* rps24e (J0X27_13670): 30S ribosomal protein S24e [K02974]
* J0X27_04070: 30S ribosomal protein S27e [K02978]
* J0X27_13665: 30S ribosomal protein S27ae [K02977]
* J0X27_14730: 30S ribosomal protein S28e [K02979]
* J0X27_14625: 30S ribosomal protein S2 [K02967]
* J0X27_04695: 30S ribosomal protein S3 [K02982]
* J0X27_14575: 30S ribosomal protein S4 [K02986]
* J0X27_04625: 30S ribosomal protein S5 [K02988]
* J0X27_08480: 30S ribosomal protein S7 [K02992]
* J0X27_04650: 30S ribosomal protein S8 [K02994]
* J0X27_14605: 30S ribosomal protein S9 [K02996]
* J0X27_13320: 30S ribosomal protein S10 [K02946]
* J0X27_14580: 30S ribosomal protein S11 [K02948]
* J0X27_08485: 30S ribosomal protein S12 [K02950]
* J0X27_14570: 30S ribosomal protein S13 [K02952]
* J0X27_04655: 30S ribosomal protein S14 [K02954]
* J0X27_12670: 30S ribosomal protein S15 [K02956]
* J0X27_04680: 30S ribosomal protein S17 [K02961]
* J0X27_04705: 30S ribosomal protein S19 [K02965]
* J0X27_04720: 50S ribosomal protein L4 [K02930]
* J0X27_14725: 50S ribosomal protein L7ae [K02936]
* J0X27_07580: 50S ribosomal protein L16 [K02866]
* J0X27_13450: 50S ribosomal protein L15e [K02877]
* J0X27_14595: 50S ribosomal protein L18e [K02883]
* J0X27_10330: 50S ribosomal protein L18a [K02944]
* J0X27_04635: 50S ribosomal protein L19e [K02885]
* J0X27_03585: 50S ribosomal protein L21e [K02889]
* J0X27_14735: 50S ribosomal protein L24e [K02896]
* J0X27_10315: 50S ribosomal protein L31e [K02910]
* J0X27_04640: 50S ribosomal protein L32e [K02912]
* J0X27_05140: 50S ribosomal protein L37e [K02922]
* J0X27_16890: 50S ribosomal protein L37ae [K02921]
* J0X27_10310: 50S ribosomal protein L39e [K02924]
* J0X27_11180: 50S ribosomal protein L40e [K02927]
* J0X27_04065: 50S ribosomal protein L44e [K02929]
* J0X27_15910: 50S ribosomal protein L1 [K02863]
* J0X27_04710: 50S ribosomal protein L2 [K02886]
* J0X27_04725: 50S ribosomal protein L3 [K02906]
* J0X27_04660: 50S ribosomal protein L5 [K02931]
* J0X27_04645: 50S ribosomal protein L6 [K02933]
* J0X27_15915: 50S ribosomal protein L10 [K02864]
* J0X27_15900: 50S ribosomal protein L11 [K02867]
* J0X27_15920: 50S ribosomal protein P1 [K02869]
* J0X27_14600: 50S ribosomal protein L13 [K02871]
* J0X27_04675: 50S ribosomal protein L14 [K02874]
* J0X27_04615: 50S ribosomal protein L15 [K02876]
* J0X27_04630: 50S ribosomal protein L18 [K02881]
* J0X27_04700: 50S ribosomal protein L22 [K02890]
* J0X27_04715: 50S ribosomal protein L23 [K02892]
* J0X27_04670: 50S ribosomal protein L24 [K02895]
* rpmC (J0X27_04690): 50S ribosomal protein L29 [K02904]
* J0X27_04620: 50S ribosomal protein L30 [K02907]

Name of this pathway: Ribosome - Natrinema longum
KEGG pathway hlo03010
Class: Genetic Information Processing > Translation
